Organism: Homo sapiens
Evidence: text mining, prediction, high-throughput screens or automatic expansion of pathway diagrams; not curated as such by hand

Text-mined or predicted regulation:
1. Transcription factors without a cited paper, each regulates transcription of [this gene product]: CTCF, ESR1, ETS1, FOS, FOXA1, HNF4A, MITF, STAT1, TAL1, TFAP2C [PAZAR, DoRothEA confidence D]; ESR2, FOXM1 [ReMap, DoRothEA confidence D]; GABPA [ENCODE-proximal]; GATA3 [HOCOMOCO, PAZAR, DoRothEA confidence C]

Intercellular roles and location: intracellular

Target: TATDN1
Identifier: Q6P1N9
Protein name: Deoxyribonuclease TATDN1